Glycolysis in Caballeronia concitans
Subsystem of EMBL GEMs Caballeronia concitans, a genome-scale metabolic model of Caballeronia concitans. It holds 3 reactions and 4 genes.
The model file names no subsystems; reactions are grouped by the subsystem or pathway that their identifiers have in BiGG, VMH, KEGG or MetaCyc, so a group may be only a fragment of its pathway.

- ATP + 2 H+ + 2-Dehydro-D-gluconate => ADP + 6-Phospho-2-dehydro-D-gluconate in the cytosol. Dehydrogluconokinase (EC 2.7.1.13), encoded by WP_040048424.1.
- NADPH + 6-Phospho-2-dehydro-D-gluconate <=> 6-Phospho-D-gluconate + 2 H+ + NADP+ in the cytosol. Phosphogluconate 2 dehydrogenase (EC 1.1.1.43), encoded by WP_040048426.1.
- FAD [cytosol] + D-Gluconate [periplasm] <=> FADH2 [cytosol] + 2-Dehydro-D-gluconate [periplasm]. GADktpp (EC 1.1.99.3), encoded by WP_040049139.1 and WP_040049791.1.

Genes: WP_040048424.1, WP_040049139.1, WP_040049791.1, WP_040048426.1